MapMan bin: RNA biosynthesis > RNA polymerase II-dependent transcription > transcription co-activation > TFIId complex > component TAF4
Species: Cenchrus purpureus
Database: MapMan bin assignment (PLAZA 5.0)
Identifier: 15.3.4.2.4
Parent bin: RNA biosynthesis > RNA polymerase II-dependent transcription > transcription co-activation > TFIId complex

Genes assigned to this bin (5):
- GWHGAORA028031
- GWHGAORA056418
- GWHGAORA028001
- GWHGAORA031194
- GWHGAORA056427
